Amino acids and related molecules in Nitrosomonas cryotolerans ATCC 49181
Subsystem of EMBL GEMs Nitrosomonas cryotolerans ATCC 49181, a genome-scale metabolic model of Nitrosomonas cryotolerans ATCC 49181. It holds 5 reactions and 3 genes.
The model file names no subsystems; reactions are grouped by the subsystem or pathway that their identifiers have in BiGG, VMH, KEGG or MetaCyc, so a group may be only a fragment of its pathway.

- L-Glutamate + 3-(Imidazol-4-yl)-2-oxopropyl phosphate => 2-Oxoglutarate + H+ + L-Histidinol phosphate in the cytosol. Histidinol phosphate transaminase (EC 2.6.1.9), encoded by WP_028461334.1.
- Reduced thioredoxin + L methionine R oxide => H2O + L-Methionine + Oxidized thioredoxin in the cytosol. L methionine R oxide reductase  trdrd, encoded by WP_028462496.1.
- Hydrogen peroxide + L-Methionine => H2O + L methionine R oxide in the cytosol. L methionine R oxide  H2O2, encoded by WP_028462496.1.
- Hydrogen peroxide + L-Methionine => H2O + L Methionine S oxide in the cytosol. L methionine S oxide reductase  H2O2, encoded by WP_051537604.1.
- Reduced thioredoxin + L Methionine S oxide => H2O + L-Methionine + Oxidized thioredoxin in the cytosol. L methionine S oxide reductase  trdrd (EC 1.8.4.13, 1.8.4.14), encoded by WP_051537604.1.

Genes: WP_028461334.1, WP_028462496.1, WP_051537604.1